FAD biosynthesis in Flavimobilis soli

Class: Cofactor biosynthesis. Proteins placed by automatic annotation (unreviewed entries).

Sub-pathway: FAD from FMN
Step 1 of 1: FAD synthase (EC 2.7.7.2); riboflavin kinase (EC 2.7.1.26). Genes: ATL41_0641 (A0A2A9ECI9)
  FMN + ATP + H(+) = FAD + diphosphate [RHEA:17237]
  riboflavin + ATP = FMN + ADP + H(+) [RHEA:14357]
